Organism: Actinidia chinensis
Source: MapMan bin assignment (PLAZA 5.0)

Protein factor (1):
Actinidia39857

Protein factor (1):
Actinidia34754

Protein factor (1):
Actinidia20170

MapMan bin: RNA processing > pre-mRNA splicing > U12-type-intron-specific minor spliceosome > U11 small nuclear ribonucleoprotein particle (snRNP)
Identifier: 16.2.4.1
Parent bin: RNA processing > pre-mRNA splicing > U12-type-intron-specific minor spliceosome
Child terms with annotated genes: RNA processing > pre-mRNA splicing > U12-type-intron-specific minor spliceosome > U11 small nuclear ribonucleoprotein particle (snRNP) > protein factor (U11-35K) (1); RNA processing > pre-mRNA splicing > U12-type-intron-specific minor spliceosome > U11 small nuclear ribonucleoprotein particle (snRNP) > protein factor (U11-48K) (1); RNA processing > pre-mRNA splicing > U12-type-intron-specific minor spliceosome > U11 small nuclear ribonucleoprotein particle (snRNP) > protein factor (U11-59K) (1)
